Organism: Zea mays
Source: MapMan bin assignment (PLAZA 5.0)

Genes assigned to this bin (7):
LOC100381711, LOC103630691, LOC100281682, LOC100281606, LOC100273535, LOC103635294, LOC100384436

MapMan bin: Protein modification > phosphorylation > TKL protein kinase superfamily > protein kinase (LRK10-1-like)
Identifier: 18.4.1.20
Parent bin: Protein modification > phosphorylation > TKL protein kinase superfamily
